Organism: Shigella boydii. Proteins placed by automatic annotation (unreviewed entries).

Sub-pathway: D-ribulose 5-phosphate from D-glucose 6-phosphate (oxidative stage)
Step 3 of 3: phosphogluconate dehydrogenase (NADP(+)-dependent, decarboxylating) (EC 1.1.1.44). Genes: gnd (Q5DKV2)
  6-phospho-D-gluconate + NADP(+) = D-ribulose 5-phosphate + CO2 + NADPH [RHEA:10116]

Pathway: pentose phosphate pathway (carbohydrate degradation) in Shigella boydii.
